Galactose metabolism in Allorhizobium ampelinum S4

Class: Carbohydrate metabolism. Proteins placed by automatic annotation (unreviewed entries).

Member: UDP-glucose 4-epimerase (EC 5.1.3.2). Genes: galE (Avi_1503, B9JUT0)
  UDP-alpha-D-glucose = UDP-alpha-D-galactose [RHEA:22168]
